Protoheme biosynthesis in Bombyx mandarina

Class: Porphyrin-containing compound metabolism. Proteins placed by automatic annotation (unreviewed entries).

Sub-pathway: protoheme from protoporphyrin-IX
Step 1 of 1: protoporphyrin ferrochelatase (EC 4.98.1.1). Genes: LOC114246618 (A0A6J2K027)
  heme b + 2 H(+) = protoporphyrin IX + Fe(2+) [RHEA:22584]
